Oxidative phosphorylation - Kosakonia sp. MUSA4
KEGG pathway kou00190
Organism: Kosakonia sp. MUSA4 (Prokaryotes > Bacteria > Enterobacteria > Kosakonia)
The steps and any description are KEGG's general ones. This genome's genes are matched to them by orthology.
Class: Metabolism > Energy metabolism

[Reactions]
Succinate + Quinone => Fumarate + Hydroquinone. Quinone + Succinate <=> Hydroquinone + Fumarate (R02164, EC 1.3.5.1). Catalysed by succinate dehydrogenase flavoprotein subunit: C0557_07110; succinate dehydrogenase iron-sulfur subunit: sdhB (C0557_07115); succinate dehydrogenase cytochrome b subunit: sdhC (C0557_07100); succinate dehydrogenase membrane anchor subunit: sdhD (C0557_07105); succinate dehydrogenase flavoprotein subunit: C0557_01040; succinate dehydrogenase iron-sulfur subunit: C0557_01035; succinate dehydrogenase subunit C: C0557_01030; succinate dehydrogenase subunit D: C0557_01025.
Ubiquinone + NADH + H+ => Ubiquinol + NAD+. Ubiquinone + NADH + H+ + 4 H+ <=> Ubiquinol + NAD+ + 4 H+ (R11945, EC 7.1.1.2). Catalysed by NADH-quinone oxidoreductase subunit A: nuoA (C0557_17365); NADH-quinone oxidoreductase subunit B: C0557_17360; NADH-quinone oxidoreductase subunit E: C0557_17350; NADH-quinone oxidoreductase subunit F: C0557_17345; NADH-quinone oxidoreductase subunit G: C0557_17340; NADH-quinone oxidoreductase subunit H: C0557_17335; NADH-quinone oxidoreductase subunit I: C0557_17330; NADH-quinone oxidoreductase subunit J: C0557_17325; NADH-quinone oxidoreductase subunit K: C0557_17320; NADH-quinone oxidoreductase subunit L: C0557_17315; NADH-quinone oxidoreductase subunit M: C0557_17310; NADH-quinone oxidoreductase subunit N: C0557_17305; NADH-quinone oxidoreductase subunit C/D: C0557_17355.

[Other genes on the map]
C0557_09310: FAD-dependent oxidoreductase [K03885; EC 1.6.5.9]
C0557_05130: protoheme IX farnesyltransferase [K02257; EC 2.5.1.141]
C0557_05135: cytochrome o ubiquinol oxidase subunit IV [K02300]
C0557_05140: cytochrome o ubiquinol oxidase subunit III [K02299]
C0557_05145: cytochrome o ubiquinol oxidase subunit I [K02298; EC 7.1.1.3]
C0557_05150: cytochrome o ubiquinol oxidase subunit II [K02297; EC 7.1.1.3]
C0557_07150: cytochrome bd-I ubiquinol oxidase subunit I [K00425; EC 7.1.1.7]
C0557_12405: cytochrome ubiquinol oxidase subunit I [K00425; EC 7.1.1.7]
cydB (C0557_07155): cytochrome d ubiquinol oxidase subunit II [K00426; EC 7.1.1.7]
cydB (C0557_12410): cytochrome d ubiquinol oxidase subunit II [K00426; EC 7.1.1.7]
cydB (C0557_13920): cytochrome d ubiquinol oxidase subunit II [K00426; EC 7.1.1.7]
C0557_07160: cytochrome bd-I oxidase subunit CydX [K00424; EC 7.1.1.7]
atpA (C0557_26265): F0F1 ATP synthase subunit alpha [K02111; EC 7.1.2.2, 7.2.2.1]
atpD (C0557_26255): F0F1 ATP synthase subunit beta [K02112; EC 7.1.2.2, 7.2.2.1]
C0557_26260: F0F1 ATP synthase subunit gamma [K02115]
C0557_26270: F0F1 ATP synthase subunit delta [K02113]
atpC (C0557_26250): ATP synthase epsilon chain [K02114]
C0557_26285: F0F1 ATP synthase subunit A [K02108]
C0557_26275: ATP synthase subunit B [K02109]
C0557_26280: ATP synthase subunit C [K02110]
C0557_01340: inorganic diphosphatase [K01507; EC 3.6.1.1]
C0557_11380: inorganic pyrophosphatase [K15986; EC 3.6.1.1]
ppk1 (C0557_18560): polyphosphate kinase 1 [K00937; EC 2.7.4.1]

[Modules complete in this genome]
Fumarate reductase, prokaryotes (M00150)
Cytochrome bd ubiquinol oxidase (M00153)
NADH:quinone oxidoreductase, prokaryotes (M00144)
Succinate dehydrogenase, prokaryotes (M00149)
Cytochrome o ubiquinol oxidase (M00417)
F-type ATPase, prokaryotes and chloroplasts (M00157)
